Lipoprotein biosynthesis (signal peptide cleavage) in Janthinobacterium psychrotolerans

Class: Protein modification. Proteins placed by automatic annotation (unreviewed entries).

Other members. Genes: lspA (ASR47_10179, A0A1A7C646)
